Organism: Pyrenophora teres f. teres 0-1. Proteins placed by automatic annotation (unreviewed entries).

Sub-pathway: lanosterol from farnesyl diphosphate
Step 1 of 3: squalene synthase (EC 2.5.1.21). Genes: PTT_14326 (E3RXY9)
  2 (2E,6E)-farnesyl diphosphate + NADPH + H(+) = squalene + 2 diphosphate + NADP(+) [RHEA:32295]
  2 (2E,6E)-farnesyl diphosphate + NADH + H(+) = squalene + 2 diphosphate + NAD(+) [RHEA:32299]
Step 2 of 3: squalene monooxygenase (EC 1.14.14.17). Genes: PTT_17609 (E3S4S6)
  squalene + reduced [NADPH--hemoprotein reductase] + O2 = (S)-2,3-epoxysqualene + oxidized [NADPH--hemoprotein reductase] + H2O + H(+) [RHEA:25282]

Pathway: lanosterol biosynthesis (terpene metabolism) in Pyrenophora teres f. teres 0-1.
